Putrescine biosynthesis via agmatine pathway in Leminorella richardii

Class: Amine and polyamine biosynthesis. Proteins placed by automatic annotation (unreviewed entries).

Sub-pathway: putrescine from agmatine
Step 1 of 1: agmatinase (EC 3.5.3.11). Genes: speB (NCTC12151_00531, A0A2X4U7X3)
  agmatine + H2O = urea + putrescine [RHEA:13929]
